Organism: Elaeis guineensis
Source: MapMan bin assignment (PLAZA 5.0)

Genes assigned to this bin (13):
p5.00_sc00001_p0076, p5.00_sc00003_p0322, p5.00_sc00003_p0323, p5.00_sc00007_p0179, p5.00_sc00007_p0180, p5.00_sc00008_p0250, p5.00_sc00028_p0080, p5.00_sc00033_p0128, p5.00_sc00036_p0147, p5.00_sc00039_p0145, p5.00_sc00063_p0053, p5.00_sc00177_p0001, p5.00_sc00490_p0002

MapMan bin: Solute transport > primary active transport > P-type ATPase superfamily > P4 family > phospholipid flippase complex > P4-type ATPase component ALA
Identifier: 24.1.2.4.1.1
Parent bin: Solute transport > primary active transport > P-type ATPase superfamily > P4 family > phospholipid flippase complex
